Pyrimidine metabolism in Pilibacter termitis ATCC BAA 1030
Subsystem of EMBL GEMs Pilibacter termitis ATCC BAA 1030, a genome-scale metabolic model of Pilibacter termitis ATCC BAA 1030. It holds 4 reactions and 3 genes.
The model file names no subsystems; reactions are grouped by the subsystem or pathway that their identifiers have in BiGG, VMH, KEGG or MetaCyc, so a group may be only a fragment of its pathway.

reaction | equation | compartment | EC | gene rule | PMID
DCMPDA: DCMP deaminase | DCMP + H+ + H2O <-> DUMP + Ammonium | cytosol | 3.5.4.12 | WP_078807850.1 | -
PYNP1: Pyrimidine-nucleoside phosphorylase (cytosine) | Cytosine + Alpha-D-Ribose 1-phosphate -> Cytidine + Phosphate | cytosol | 2.4.2.2 | WP_078807025.1 | -
ITCY: ITP:cytidine 5'-phosphotransferase | Cytidine + ITP -> CMP + H+ + IDP | cytosol | 2.7.1.48 | WP_078807976.1 | -
URIK3: Uridine kinase (ITP:Uridine) | ITP + Uridine -> H+ + IDP + UMP | cytosol | 2.7.1.48 | WP_078807976.1 | -